Organism: Sagittula stellata E-37. Proteins placed by automatic annotation (unreviewed entries).

Member: tRNA-guanosine(34) preQ1 transglycosylase (EC 2.4.2.29). Genes: tgt (SSE37_03895, A3K1F9)
  7-aminomethyl-7-carbaguanine + guanosine(34) in tRNA = 7-aminomethyl-7-carbaguanosine(34) in tRNA + guanine [RHEA:24104]
Member: S-adenosylmethionine:tRNA ribosyltransferase-isomerase (EC 2.4.99.17). Genes: queA (SSE37_07108, A3JYK3)
  7-aminomethyl-7-carbaguanosine(34) in tRNA + S-adenosyl-L-methionine = epoxyqueuosine(34) in tRNA + adenine + L-methionine + 2 H(+) [RHEA:32155]
Member: epoxyqueuosine reductase (EC 1.17.99.6). Genes: queG (SSE37_13673, A3K538)
  epoxyqueuosine(34) in tRNA + AH2 = queuosine(34) in tRNA + A + H2O [RHEA:32159]

Pathway: tRNA-queuosine biosynthesis (trna modification) in Sagittula stellata E-37.
